One subsystem of EMBL GEMs Streptococcus pantholopis TA 26, a genome-scale metabolic model of Streptococcus pantholopis TA 26: 102 reactions and 35 genes.
The model file names no subsystems; reactions are grouped by the subsystem or pathway that their identifiers have in BiGG, VMH, KEGG or MetaCyc, so a group may be only a fragment of its pathway.

1. 3-oxoacyl-[acyl-carrier-protein] reductase (n-C4:0), EC 1.1.1.100
   Acetoacetyl-ACP + H+ + NADPH <=> (3R)-3-Hydroxyacyl-[acyl-carrier protein] + NADP+  (cytosol)
   Genes: WP_067062762.1 or WP_067063759.1 or WP_067064376.1 or WP_099092228.1

2. 3-hydroxyacyl-[acyl-carrier-protein] dehydratase (n-C4:0), EC 4.2.1.58
   (3R)-3-Hydroxyacyl-[acyl-carrier protein] => But-2-enoyl-[acyl-carrier protein] + H2O  (cytosol)
   Genes: WP_067063747.1

3. Enoyl-[acyl-carrier-protein] reductase (NADH) (n-C4:0), EC 2.3.1.-
   But-2-enoyl-[acyl-carrier protein] + H+ + NADH => Butyryl-ACP (n-C4:0ACP) + NAD+  (cytosol)
   Genes: WP_067063766.1

4. 3-oxoacyl-[acyl-carrier-protein] synthase (n-C6:0), EC 2.3.1.86
   Butyryl-ACP (n-C4:0ACP) + H+ + Malonyl-[acyl-carrier protein] => 3-Oxohexanoyl-[acyl-carrier protein] + Acyl carrier protein + CO2  (cytosol)
   Genes: WP_067060392.1 or WP_067063754.1 or WP_067063774.1

5. 3-oxoacyl-[acyl-carrier-protein] reductase (n-C6:0), EC 2.3.1.86
   3-Oxohexanoyl-[acyl-carrier protein] + H+ + NADPH <=> (R)-3-Hydroxyhexanoyl-[acyl-carrier protein] + NADP+  (cytosol)
   Genes: WP_067062762.1 or WP_067063759.1 or WP_067064376.1 or WP_099092228.1

6. 3-hydroxyacyl-[acyl-carrier-protein] dehydratase (n-C6:0), EC 4.2.1.59
   (R)-3-Hydroxyhexanoyl-[acyl-carrier protein] => H2O + Trans-Hex-2-enoyl-[acyl-carrier protein]  (cytosol)
   Genes: WP_067063747.1

7. Enoyl-[acyl-carrier-protein] reductase (NADH) (n-C6:0), EC 2.3.1.-
   H+ + NADH + Trans-Hex-2-enoyl-[acyl-carrier protein] => Hexanoyl-ACP (n-C6:0ACP) + NAD+  (cytosol)
   Genes: WP_067063766.1

8. 3-oxoacyl-[acyl-carrier-protein] synthase (n-C8:0), EC 2.3.1.86
   H+ + Hexanoyl-ACP (n-C6:0ACP) + Malonyl-[acyl-carrier protein] => 3-Oxooctanoyl-[acyl-carrier protein] + Acyl carrier protein + CO2  (cytosol)
   Genes: WP_067060392.1 or WP_067063754.1 or WP_067063774.1

9. 3-oxoacyl-[acyl-carrier-protein] reductase (n-C8:0), EC 2.3.1.86
   3-Oxooctanoyl-[acyl-carrier protein] + H+ + NADPH <=> (R)-3-Hydroxyoctanoyl-[acyl-carrier protein] + NADP+  (cytosol)
   Genes: WP_067062762.1 or WP_067063759.1 or WP_067064376.1 or WP_099092228.1

10. 3-hydroxyacyl-[acyl-carrier-protein] dehydratase (n-C8:0), EC 4.2.1.59
   (R)-3-Hydroxyoctanoyl-[acyl-carrier protein] => H2O + Trans-Oct-2-enoyl-[acyl-carrier protein]  (cytosol)
   Genes: WP_067063747.1

11. Enoyl-[acyl-carrier-protein] reductase (NADH) (n-C8:0), EC 2.3.1.-
   H+ + NADH + Trans-Oct-2-enoyl-[acyl-carrier protein] => NAD+ + Octanoyl-ACP (n-C8:0ACP)  (cytosol)
   Genes: WP_067063766.1

12. 3-oxoacyl-[acyl-carrier-protein] synthase (n-C10:0), EC 2.3.1.86
   H+ + Malonyl-[acyl-carrier protein] + Octanoyl-ACP (n-C8:0ACP) => 3-Oxodecanoyl-[acyl-carrier protein] + Acyl carrier protein + CO2  (cytosol)
   Genes: WP_067060392.1 or WP_067063754.1 or WP_067063774.1

13. 3-oxoacyl-[acyl-carrier-protein] reductase (n-C10:0), EC 2.3.1.86
   3-Oxodecanoyl-[acyl-carrier protein] + H+ + NADPH <=> (R)-3-Hydroxydecanoyl-[acyl-carrier protein] + NADP+  (cytosol)
   Genes: WP_067062762.1 or WP_067063759.1 or WP_067064376.1 or WP_099092228.1

14. 3-hydroxyacyl-[acyl-carrier-protein] dehydratase (n-C10:0), EC 4.2.1.59
   (R)-3-Hydroxydecanoyl-[acyl-carrier protein] => H2O + Trans-Dec-2-enoyl-[acyl-carrier protein]  (cytosol)
   Genes: WP_067063747.1

15. Enoyl-[acyl-carrier-protein] reductase (NADH) (n-C10:0), EC 2.3.1.-
   H+ + NADH + Trans-Dec-2-enoyl-[acyl-carrier protein] => Decanoyl-ACP (n-C10:0ACP) + NAD+  (cytosol)
   Genes: WP_067063766.1

16. 3-oxoacyl-[acyl-carrier-protein] synthase (n-C12:0), EC 2.3.1.86
   Decanoyl-ACP (n-C10:0ACP) + H+ + Malonyl-[acyl-carrier protein] => 3-Oxododecanoyl-[acyl-carrier protein] + Acyl carrier protein + CO2  (cytosol)
   Genes: WP_067060392.1 or WP_067063754.1 or WP_067063774.1

17. 3-oxoacyl-[acyl-carrier-protein] reductase (n-C12:0), EC 2.3.1.86
   3-Oxododecanoyl-[acyl-carrier protein] + H+ + NADPH <=> (R)-3-Hydroxydodecanoyl-[acyl-carrier protein] + NADP+  (cytosol)
   Genes: WP_067062762.1 or WP_067063759.1 or WP_067064376.1 or WP_099092228.1

18. 3-hydroxyacyl-[acyl-carrier-protein] dehydratase (n-C12:0), EC 4.2.1.59
   (R)-3-Hydroxydodecanoyl-[acyl-carrier protein] => H2O + Trans-Dodec-2-enoyl-[acyl-carrier protein]  (cytosol)
   Genes: WP_067063747.1

19. Enoyl-[acyl-carrier-protein] reductase (NADH) (n-C12:0), EC 2.3.1.-
   H+ + NADH + Trans-Dodec-2-enoyl-[acyl-carrier protein] => Dodecanoyl-ACP (n-C12:0ACP) + NAD+  (cytosol)
   Genes: WP_067063766.1

20. 3-oxoacyl-[acyl-carrier-protein] synthase (n-C14:0), EC 2.3.1.86
   Dodecanoyl-ACP (n-C12:0ACP) + H+ + Malonyl-[acyl-carrier protein] => 3-Oxotetradecanoyl-[acyl-carrier protein] + Acyl carrier protein + CO2  (cytosol)
   Genes: WP_067060392.1 or WP_067063754.1 or WP_067063774.1

21. 3-oxoacyl-[acyl-carrier-protein] reductase (n-C14:0), EC 2.3.1.86
   3-Oxotetradecanoyl-[acyl-carrier protein] + H+ + NADPH <=> (R)-3-Hydroxytetradecanoyl-[acyl-carrier protein] + NADP+  (cytosol)
   Genes: WP_067062762.1 or WP_067063759.1 or WP_067064376.1 or WP_099092228.1

22. 3-hydroxyacyl-[acyl-carrier-protein] dehydratase (n-C14:0), EC 4.2.1.59
   (R)-3-Hydroxytetradecanoyl-[acyl-carrier protein] => H2O + Trans-Tetradec-2-enoyl-[acyl-carrier protein]  (cytosol)
   Genes: WP_067063747.1

23. Enoyl-[acyl-carrier-protein] reductase (NADH) (n-C14:0), EC 2.3.1.-
   H+ + NADH + Trans-Tetradec-2-enoyl-[acyl-carrier protein] => Myristoyl-ACP (n-C14:0ACP) + NAD+  (cytosol)
   Genes: WP_067063766.1

24. 3-oxoacyl-[acyl-carrier-protein] synthase (n-C16:0), EC 2.3.1.86
   H+ + Malonyl-[acyl-carrier protein] + Myristoyl-ACP (n-C14:0ACP) => 3-Oxohexadecanoyl-[acyl-carrier protein] + Acyl carrier protein + CO2  (cytosol)
   Genes: WP_067060392.1 or WP_067063754.1 or WP_067063774.1

25. 3-oxoacyl-[acyl-carrier-protein] reductase (n-C16:0), EC 2.3.1.86
   3-Oxohexadecanoyl-[acyl-carrier protein] + H+ + NADPH <=> R-3-hydroxypalmitoyl-[acyl-carrier protein] + NADP+  (cytosol)
   Genes: WP_067062762.1 or WP_067063759.1 or WP_067064376.1 or WP_099092228.1

26. 3-hydroxyacyl-[acyl-carrier-protein] dehydratase (n-C16:0), EC 4.2.1.59
   R-3-hydroxypalmitoyl-[acyl-carrier protein] => H2O + Trans-Hexadec-2-enoyl-[acyl-carrier protein]  (cytosol)
   Genes: WP_067063747.1

27. Enoyl-[acyl-carrier-protein] reductase (NADH) (n-C16:0), EC 1.3.1.9
   H+ + NADH + Trans-Hexadec-2-enoyl-[acyl-carrier protein] => NAD+ + Palmitoyl-ACP (n-C16:0ACP)  (cytosol)
   Genes: WP_067063766.1

28. 3-oxoacyl-[acyl-carrier-protein] synthase (n-C18:0), EC 2.3.1.41
   H+ + Malonyl-[acyl-carrier protein] + Palmitoyl-ACP (n-C16:0ACP) => 3-Oxooctadecanoyl-[acyl-carrier protein] + Acyl carrier protein + CO2  (cytosol)
   Genes: WP_067060392.1 or WP_067063754.1 or WP_067063774.1

29. 3-oxoacyl-[acyl-carrier-protein] reductase (n-C18:0), EC 1.1.1.100
   3-Oxooctadecanoyl-[acyl-carrier protein] + H+ + NADPH <=> (R)-3-Hydroxyoctadecanoyl-[acyl-carrier protein] + NADP+  (cytosol)
   Genes: WP_067062762.1 or WP_067063759.1 or WP_067064376.1 or WP_099092228.1

30. 3-hydroxyacyl-[acyl-carrier-protein] dehydratase (n-C18:0), EC 4.2.1.61
   (R)-3-Hydroxyoctadecanoyl-[acyl-carrier protein] => H2O + Trans-octadec-2-enoyl-[acyl-carrier protein]  (cytosol)
   Genes: WP_067063747.1

31. Enoyl-[acyl-carrier-protein] reductase (NADH) (n-C18:0), EC 1.3.1.9
   H+ + NADH + Trans-octadec-2-enoyl-[acyl-carrier protein] => NAD+ + Octadecanoyl-ACP (n-C18:0ACP)  (cytosol)
   Genes: WP_067063766.1

32. Acyl-[acyl-carrier-protein] synthetase (n-C14:0), EC 6.2.1.20
   Acyl carrier protein + ATP + Tetradecanoate (n-C14:0) => AMP + Myristoyl-ACP (n-C14:0ACP) + Diphosphate  (cytosol)

33. Acyl-[acyl-carrier-protein] synthetase  (n-C14:1), EC 6.2.1.20
   Acyl carrier protein + ATP + Tetradecenoate (n-C14:1) => AMP + Diphosphate + Cis-tetradec-7-enoyl-[acyl-carrier protein] (n-C14:1)  (cytosol)

34. 3-oxoacyl-[acyl-carrier-protein] synthase (n-C16:1), EC 2.3.1.41
   H+ + Malonyl-[acyl-carrier protein] + Cis-tetradec-7-enoyl-[acyl-carrier protein] (n-C14:1) => 3-oxo-cis-palm-9-eoyl-[acyl-carrier protein] + Acyl carrier protein + CO2  (cytosol)
   Genes: WP_067060392.1 or WP_067063754.1 or WP_067063774.1

35. 3-oxoacyl-[acyl-carrier-protein] reductase (n-C16:1), EC 1.1.1.100
   3-oxo-cis-palm-9-eoyl-[acyl-carrier protein] + H+ + NADPH => (R)-3-hydroxy-cis-palm-9-eoyl-[acyl-carrier protein] + NADP+  (cytosol)
   Genes: WP_067062762.1 or WP_067063759.1 or WP_067064376.1 or WP_099092228.1

36. 3-hydroxyacyl-[acyl-carrier-protein] dehydratase (n-C16:1), EC 4.2.1.61
   (R)-3-hydroxy-cis-palm-9-eoyl-[acyl-carrier protein] => H2O + Trans-3-cis-9-palmitoleoyl-[acyl-carrier protein]  (cytosol)
   Genes: WP_067063747.1

37. Enoyl-[acyl-carrier-protein] reductase (NADH) (n-C16:1), EC 1.3.1.9
   H+ + NADH + Trans-3-cis-9-palmitoleoyl-[acyl-carrier protein] => Cis-hexadec-9-enoyl-[acyl-carrier protein] (n-C16:1) + NAD+  (cytosol)
   Genes: WP_067063766.1

38. 3-oxoacyl-[acyl-carrier-protein] synthase (n-C18:1), EC 2.3.1.179
   H+ + Cis-hexadec-9-enoyl-[acyl-carrier protein] (n-C16:1) + Malonyl-[acyl-carrier protein] => 3-oxo-cis-vacc-11-enoyl-[acyl-carrier protein] + Acyl carrier protein + CO2  (cytosol)
   Genes: WP_067060392.1 or WP_067063754.1 or WP_067063774.1

39. 3-oxoacyl-[acyl-carrier-protein] reductase (n-C18:1), EC 1.1.1.100
   3-oxo-cis-vacc-11-enoyl-[acyl-carrier protein] + H+ + NADPH => (R)-3-hydroxy-cis-vacc-11-enoyl-[acyl-carrier protein] + NADP+  (cytosol)
   Genes: WP_067062762.1 or WP_067063759.1 or WP_067064376.1 or WP_099092228.1

40. 3-hydroxyacyl-[acyl-carrier-protein] dehydratase (n-C18:1), EC 4.2.1.61
   (R)-3-hydroxy-cis-vacc-11-enoyl-[acyl-carrier protein] => H2O + Trans-3-cis-11-vacceoyl-[acyl-carrier protein]  (cytosol)
   Genes: WP_067063747.1

41. Enoyl-[acyl-carrier-protein] reductase (NADH) (n-C18:1), EC 1.3.1.9
   H+ + NADH + Trans-3-cis-11-vacceoyl-[acyl-carrier protein] => NAD+ + Cis-octadec-11-enoyl-[acyl-carrier protein] (n-C18:1)  (cytosol)
   Genes: WP_067063766.1

42. Acyl-[acyl-carrier-protein] synthetase  (n-C16:0), EC 6.2.1.20
   Acyl carrier protein + ATP + Hexadecanoate (n-C16:0) => AMP + Palmitoyl-ACP (n-C16:0ACP) + Diphosphate  (cytosol)

43. Acyl-[acyl-carrier-protein] synthetase  (n-C16:1)
   Acyl carrier protein + ATP + Hexadecenoate (n-C16:1) => AMP + Cis-hexadec-9-enoyl-[acyl-carrier protein] (n-C16:1) + Diphosphate  (cytosol)

44. Acyl-[acyl-carrier-protein] synthetase  (n-C18:1)
   Acyl carrier protein + ATP + Octadecenoate (n-C18:1) => AMP + Cis-octadec-11-enoyl-[acyl-carrier protein] (n-C18:1) + Diphosphate  (cytosol)

45. Acyl-[acyl-carrier-protein] synthetase  (n-C12:0), EC 6.2.1.
   Acyl carrier protein + ATP + Dodecanoate (n-C12:0) => AMP + Dodecanoyl-ACP (n-C12:0ACP) + Diphosphate  (cytosol)

46. Trans-2-decenoyl-ACP isomerase
   Trans-Dec-2-enoyl-[acyl-carrier protein] <=> Cis-dec-3-enoyl-[acyl-carrier protein] (n-C10:1)  (cytosol)

47. 3-oxoacyl-[acyl-carrier-protein] synthase (n-C12:1), EC 2.3.1.41
   Cis-dec-3-enoyl-[acyl-carrier protein] (n-C10:1) + H+ + Malonyl-[acyl-carrier protein] => 3-oxo-cis-dodec-5-enoyl-[acyl-carrier protein] + Acyl carrier protein + CO2  (cytosol)
   Genes: WP_067060392.1 or WP_067063754.1 or WP_067063774.1

48. 3-oxoacyl-[acyl-carrier-protein] reductase (n-C12:1), EC 1.1.1.100
   3-oxo-cis-dodec-5-enoyl-[acyl-carrier protein] + H+ + NADPH => (R)-3-hydroxy-cis-dodec-5-enoyl-[acyl-carrier protein] + NADP+  (cytosol)
   Genes: WP_067062762.1 or WP_067063759.1 or WP_067064376.1 or WP_099092228.1

49. 3-hydroxyacyl-[acyl-carrier-protein] dehydratase (n-C12:1), EC 4.2.1.61
   (R)-3-hydroxy-cis-dodec-5-enoyl-[acyl-carrier protein] => H2O + Trans-3-cis-5-dodecenoyl-[acyl-carrier protein]  (cytosol)
   Genes: WP_067063747.1

50. Enoyl-[acyl-carrier-protein] reductase (NADH) (n-C12:1), EC 1.3.1.9
   H+ + NADH + Trans-3-cis-5-dodecenoyl-[acyl-carrier protein] => Cis-dodec-5-enoyl-[acyl-carrier protein] (n-C12:1) + NAD+  (cytosol)
   Genes: WP_067063766.1

51. 3-oxoacyl-[acyl-carrier-protein] synthase (n-C14:1), EC 2.3.1.41
   Cis-dodec-5-enoyl-[acyl-carrier protein] (n-C12:1) + H+ + Malonyl-[acyl-carrier protein] => 3-oxo-cis-myristol-7-eoyl-[acyl-carrier protein] + Acyl carrier protein + CO2  (cytosol)
   Genes: WP_067060392.1 or WP_067063754.1 or WP_067063774.1

52. 3-oxoacyl-[acyl-carrier-protein] reductase (n-C14:1), EC 1.1.1.100
   3-oxo-cis-myristol-7-eoyl-[acyl-carrier protein] + H+ + NADPH => (R)-3-hydroxy-cis-myristol-7-eoyl-[acyl-carrier protein] + NADP+  (cytosol)
   Genes: WP_067062762.1 or WP_067063759.1 or WP_067064376.1 or WP_099092228.1

53. 3-hydroxyacyl-[acyl-carrier-protein] dehydratase (n-C14:1), EC 4.2.1.61
   (R)-3-hydroxy-cis-myristol-7-eoyl-[acyl-carrier protein] => H2O + Trans-3-cis-7-myristoleoyl-[acyl-carrier protein]  (cytosol)
   Genes: WP_067063747.1

54. Enoyl-[acyl-carrier-protein] reductase (NADH) (n-C14:1), EC 1.3.1.9
   H+ + NADH + Trans-3-cis-7-myristoleoyl-[acyl-carrier protein] => NAD+ + Cis-tetradec-7-enoyl-[acyl-carrier protein] (n-C14:1)  (cytosol)
   Genes: WP_067063766.1

55. Fatty-acyl-ACP hydrolase, EC 3.1.2.21
   H2O + Octanoyl-ACP (n-C8:0ACP) => Acyl carrier protein + H+ + Octanoate (n-C8:0)  (cytosol)

56. D-alanine-D-alanine ligase (reversible), EC 6.3.2.4
   2 D-Alanine + ATP <=> ADP + D-Alanyl-D-alanine + H+ + Phosphate  (cytosol)
   Genes: WP_067063216.1

57. UDP-N-acetylmuramoyl-L-alanyl-D-glutamyl-meso-2,6-diaminopimeloyl-D-alanyl-D-alanine synthetase, EC 6.3.2.10
   D-Alanyl-D-alanine + ATP + UDP-N-acetylmuramoyl-L-alanyl-D-gamma-glutamyl-meso-2,6-diaminopimelate => ADP + H+ + Phosphate + UDP-N-acetylmuramoyl-L-alanyl-D-glutamyl-meso-2,6-diaminopimeloyl-D-alanyl-D-alanine  (cytosol)
   Genes: WP_067065199.1

58. Phospho-N-acetylmuramoyl-pentapeptide-transferase (meso-2,6-diaminopimelate), EC 2.7.8.13
   Undecaprenyl phosphate + UDP-N-acetylmuramoyl-L-alanyl-D-glutamyl-meso-2,6-diaminopimeloyl-D-alanyl-D-alanine => Undecaprenyl-diphospho-N-acetylmuramoyl-L-alanyl-D-glutamyl-meso-2,6-diaminopimeloyl-D-alanyl-D-alanine + UMP  (cytosol)
   Genes: WP_067060368.1

59. UDP-N-acetylglucosamine-N-acetylmuramyl-(pentapeptide)pyrophosphoryl-undecaprenol N-acetylglucosamine transferase, EC 2.4.1.227
   UDP-N-acetyl-D-glucosamine + Undecaprenyl-diphospho-N-acetylmuramoyl-L-alanyl-D-glutamyl-meso-2,6-diaminopimeloyl-D-alanyl-D-alanine => H+ + Undecaprenyl-diphospho-N-acetylmuramoyl-(N-acetylglucosamine)-L-ala-D-glu-meso-2,6-diaminopimeloyl-D-ala-D-ala + UDP  (cytosol)
   Genes: WP_067063347.1

60. Ethanolamine ammonia-lyase, EC 4.3.1.7
   Ethanolamine => Acetaldehyde + Ammonium  (cytosol)

61. Fatty-acid-CoA thioesterase (tetradecanoate), EC 3.1.2.2
   H2O + Tetradecanoyl-CoA (n-C14:0CoA) => CoA + H+ + Tetradecanoate (n-C14:0)  (cytosol)

62. Fatty-acid-CoA thioesterase (hexadecanoate), EC 3.1.2.22
   H2O + Palmitoyl-CoA (n-C16:0CoA) => CoA + H+ + Hexadecanoate (n-C16:0)  (cytosol)

63. Fatty-acid-CoA thioesterase (octadecanoate), EC 3.1.2.2
   H2O + Stearoyl-CoA (n-C18:0CoA) => CoA + H+ + Octadecanoate (n-C18:0)  (cytosol)

64. Fatty-acid-CoA thioesterase (octanoate)
   H2O + Octanoyl-CoA (n-C8:0CoA) => CoA + H+ + Octanoate (n-C8:0)  (cytosol)

65. Glucosamine-1-phosphate N-acetyltransferase, EC 2.3.1.157
   Acetyl-CoA + D-Glucosamine 1-phosphate => N-Acetyl-D-glucosamine 1-phosphate + CoA + H+  (cytosol)
   Genes: WP_067061718.1

66. UDP-N-acetylglucosamine diphosphorylase, EC 2.7.7.23
   N-Acetyl-D-glucosamine 1-phosphate + H+ + UTP => Diphosphate + UDP-N-acetyl-D-glucosamine  (cytosol)
   Genes: WP_067061718.1

67. UDP-N-acetylglucosamine 1-carboxyvinyltransferase, EC 2.5.1.7
   Phosphoenolpyruvate + UDP-N-acetyl-D-glucosamine => Phosphate + UDP-N-acetyl-3-O-(1-carboxyvinyl)-D-glucosamine  (cytosol)
   Genes: WP_067062838.1 or WP_067062930.1

68. UDP-N-acetylenolpyruvoylglucosamine reductase, EC 1.3.1.98
   H+ + NADPH + UDP-N-acetyl-3-O-(1-carboxyvinyl)-D-glucosamine => NADP+ + UDP-N-acetylmuramate  (cytosol)
   Genes: WP_067061660.1

69. UDP-N-acetylmuramoyl-L-alanine synthetase, EC 6.3.2.8
   L-Alanine + ATP + UDP-N-acetylmuramate => ADP + H+ + Phosphate + UDP-N-acetylmuramoyl-L-alanine  (cytosol)
   Genes: WP_067060244.1

70. UDP-N-acetylmuramoyl-L-alanyl-D-glutamate synthetase, EC 6.3.2.9
   ATP + D-Glutamate + UDP-N-acetylmuramoyl-L-alanine => ADP + H+ + Phosphate + UDP-N-acetylmuramoyl-L-alanyl-D-glutamate  (cytosol)
   Genes: WP_067063350.1

71. UDP-N-acetylmuramoyl-L-alanyl-D-glutamyl-meso-2,6-diaminopimelate synthetase, EC 6.3.2.13
   Meso-2,6-Diaminoheptanedioate + ATP + UDP-N-acetylmuramoyl-L-alanyl-D-glutamate => ADP + H+ + Phosphate + UDP-N-acetylmuramoyl-L-alanyl-D-gamma-glutamyl-meso-2,6-diaminopimelate  (cytosol)
   Genes: WP_067060415.1 or WP_067062637.1

72. Alpha-D-glucose cytidylyltransferase, EC 2.7.7.33
   CTP + D-Glucose 1-phosphate + H+ <=> Diphosphate + CDP-glucose  (cytosol)

73. CDP glucose 4 6 dehydratase, EC 4.2.1.45
   CDP-glucose => H2O + CDP-4-dehydro-6-deoxy-D-glucose  (cytosol)

74. CDP 4 dehydro 6 deoxyglucose reductase
   H+ + NADH + CDP-4-dehydro-6-deoxy-D-glucose => H2O + NAD+ + CDP-4-dehydro-3-6-dideoxy-D-glucose  (cytosol)

75. CDP abequose synthase
   H+ + NADH + CDP-4-dehydro-3-6-dideoxy-D-glucose => NAD+ + CDP-abequose  (cytosol)

76. Abequosyl transferase
   CDP-abequose + Undecaprenyl diphosphate galactose-rhamnose-mannose => CDP + H+ + Undecaprenyl diphosphate galactose-rhamnose-mannose-abequose  (cytosol)

77. O-antigen Acetyl-Transferase
   Acetyl-CoA + Undecaprenyl diphosphate galactose-rhamnose-mannose-abequose => CoA + Undecaprenyl diphosphate galactose-rhamnose-mannose-abequose-acetyl  (cytosol)

78. Glucose-1-phosphate thymidylyltransferase, EC 2.7.7.24
   DTTP + D-Glucose 1-phosphate + H+ => DTDPglucose + Diphosphate  (cytosol)
   Genes: WP_067061319.1 or WP_067062744.1

79. DTDPglucose 4,6-dehydratase, EC 4.2.1.46
   DTDPglucose => DTDP-4-dehydro-6-deoxy-D-glucose + H2O  (cytosol)
   Genes: WP_067061322.1 or WP_067062737.1

80. DTDP-4-dehydrorhamnose 3,5-epimerase, EC 5.1.3.13
   DTDP-4-dehydro-6-deoxy-D-glucose => DTDP-4-dehydro-6-deoxy-L-mannose  (cytosol)
   Genes: WP_067062742.1

81. DTDP-4-dehydrorhamnose reductase, EC 1.1.1.133
   DTDP-4-dehydro-6-deoxy-L-mannose + H+ + NADPH => DTDP-L-rhamnose + NADP+  (cytosol)
   Genes: WP_067061310.1

82. Rhamnosyl transferase
   DTDP-L-rhamnose + Undecaprenyl diphosphate galactose => DTDP + H+ + Undecaprenyl diphosphate galactose-rhamnose  (cytosol)

83. Mannosyl transferase
   GDP-D-mannose + Undecaprenyl diphosphate galactose-rhamnose => GDP + H+ + Undecaprenyl diphosphate galactose-rhamnose-mannose  (cytosol)

84. UTP-glucose-1-phosphate uridylyltransferase (irreversible), EC 2.7.7.9
   D-Glucose 1-phosphate + H+ + UTP => Diphosphate + UDPglucose  (cytosol)
   Genes: WP_067064357.1

85. Glutamine-fructose-6-phosphate transaminase, EC 2.6.1.16
   D-Fructose 6-phosphate + L-Glutamine => D-Glucosamine 6-phosphate + L-Glutamate  (cytosol)
   Genes: WP_067062205.1

86. Phosphoglucosamine mutase, EC 5.4.2.10
   D-Glucosamine 1-phosphate <=> D-Glucosamine 6-phosphate  (cytosol)
   Genes: WP_067062626.1

87. Glutamate racemase, EC 5.1.1.3
   D-Glutamate <=> L-Glutamate  (cytosol)
   Genes: WP_067059894.1

88. Mannose-1-phosphate guanylyltransferase (GDP), EC 2.7.7.22
   GDP + H+ + D-Mannose 1-phosphate => GDP-D-mannose + Phosphate  (cytosol)

89. Murein D,D-carboxypeptidase (murein5p3p) (periplasm), EC 3.4.16.4
   H2O + Two linked disacharide pentapeptide and tripeptide murein units (uncrosslinked, middle of chain) => D-Alanine + Two linked disacharide tetrapeptide and tripeptide murein units (uncrosslinked, middle of chain)  (extracellular space)
   Genes: WP_067065231.1

90. Myo-inositol 1-phosphatase, EC 3.1.3.25
   H2O + 1D-myo-Inositol 1-phosphate => Myo-Inositol + Phosphate  (cytosol)
   Genes: WP_067062114.1

91. Murein polymerizing transglycosylase
   2 Undecaprenyl-diphospho-N-acetylmuramoyl-(N-acetylglucosamine)-L-ala-D-glu-meso-2,6-diaminopimeloyl-D-ala-D-ala => 2 H+ + Two linked disacharide pentapeptide murein units (uncrosslinked, middle of chain) + 2 Undecaprenyl diphosphate  (extracellular space)
   Genes: WP_067063625.1

92. Murein crosslinking transpeptidase 1A:(A2pm->D-ala) (periplasm)
   Two linked disacharide pentapeptide murein units (uncrosslinked, middle of chain) => D-Alanine + Two disacharide linked murein units, pentapeptide crosslinked tetrapeptide (A2pm->D-ala) (middle of chain)  (extracellular space)
   Genes: WP_067063625.1

93. Murein D,D-carboxypeptidase (murein5px4p) (periplasm), EC 3.4.16.4
   H2O + Two disacharide linked murein units, pentapeptide crosslinked tetrapeptide (A2pm->D-ala) (middle of chain) => D-Alanine + Two disacharide linked murein units, tetrapeptide corsslinked tetrapeptide (A2pm->D-ala) (middle of chain)  (extracellular space)
   Genes: WP_067065231.1

94. Murein crosslinking transpeptidase 1B:(A2pm->A2pm) (periplasm)
   Two linked disacharide pentapeptide murein units (uncrosslinked, middle of chain) => D-Alanyl-D-alanine + Two disacharide linked murein units, pentapeptide corsslinked tripeptide (A2pm->A2pm) (middle of chain)  (extracellular space)
   Genes: WP_067063625.1

95. Murein D,D-carboxypeptidase (murein5p5p) (periplasm), EC 3.4.16.4
   H2O + Two linked disacharide pentapeptide murein units (uncrosslinked, middle of chain) => D-Alanine + Two linked disacharide pentapeptide and tetrapeptide murein units (uncrosslinked, middle of chain)  (extracellular space)
   Genes: WP_067065231.1

96. Murein D,D-carboxypeptidase (murein5p4p) (periplasm), EC 3.4.16.4
   H2O + Two linked disacharide pentapeptide and tetrapeptide murein units (uncrosslinked, middle of chain) => D-Alanine + Two linked disacharide tetrapeptide murein units (uncrosslinked, middle of chain)  (extracellular space)
   Genes: WP_067065231.1

97. Murein polymerizing transglycosylase 2 (three linked units)
   Two linked disacharide pentapeptide murein units (uncrosslinked, middle of chain) + Undecaprenyl-diphospho-N-acetylmuramoyl-(N-acetylglucosamine)-L-ala-D-glu-meso-2,6-diaminopimeloyl-D-ala-D-ala => H+ + Three linked disacharide pentapeptide murein units (uncrosslinked, middle of chain) + Undecaprenyl diphosphate  (extracellular space)
   Genes: WP_067063625.1

98. Murein crosslinking transpeptidase 1A:(A2pm->D-ala) (periplasm)
   Three linked disacharide pentapeptide murein units (uncrosslinked, middle of chain) => 2 D-Alanine + Three disacharide linked murein units (pentapeptide crosslinked tetrapeptide (A2pm->D-ala) tetrapeptide corsslinked tetrapeptide (A2pm->D-ala)) (middle of chain)  (extracellular space)
   Genes: WP_067063625.1

99. Murein D,D-carboxypeptidase (murein5px4px4p) (periplasm), EC 3.4.16.4
   H2O + Three disacharide linked murein units (pentapeptide crosslinked tetrapeptide (A2pm->D-ala) tetrapeptide corsslinked tetrapeptide (A2pm->D-ala)) (middle of chain) => D-Alanine + Three disacharide linked murein units (tetrapeptide crosslinked tetrapeptide (A2pm->D-ala) & tetrapeptide corsslinked tetrapeptide (A2pm->D-ala)) (middle of chain)  (extracellular space)
   Genes: WP_067065231.1

100. Undecaprenyl-diphosphatase (periplasm)
   H2O + Undecaprenyl diphosphate => H+ + Phosphate + Undecaprenyl phosphate  (extracellular space)
   Genes: WP_067063864.1

101. Undecaprenyl-diphosphatase
   H2O + Undecaprenyl diphosphate => H+ + Phosphate + Undecaprenyl phosphate  (cytosol)
   Genes: WP_067063864.1

102. Undecaprenol-phosphate galactosephosphotransferase
   2 H+ + Undecaprenyl phosphate + UDPgalactose => UMP + Undecaprenyl diphosphate galactose  (cytosol)

Subsystem: Cell Envelope Biosynthesis